Organism: Helianthus annuus
Source: SunflowerCyc enzyme list, placed on PMN pathways by enzyme name (computationally predicted pathway/genome database)

Reaction steps:
1. formate + CTP + H+ => dCTP + CO2 + H2O (EC 1.1.98.6)
   no enzyme is linked to this step in the database
2. H+ + H2O + dCTP => ammonium + dUTP (EC 3.5.4.13)
   no enzyme is linked to this step in the database
3. formate + UTP + H+ => dUTP + CO2 + H2O (EC 1.1.98.6)
   no enzyme is linked to this step in the database
4. dUTP + H2O => H+ + dUMP + diphosphate (EC 3.6.1.23, 3.6.1.9)
   enzyme: dUTP diphosphatase, encoded by HanXRQChr05g0151891, HanXRQChr08g0223611
   follows step 2
5. a 5,10-methylenetetrahydrofolate + dUMP => dTMP + a 7,8-dihydrofolate (EC 2.1.1.45)
   enzyme: thymidylate synthase, encoded by HanXRQChr13g0426581, HanXRQChr03g0073361, HanXRQChr15g0486871
6. ATP + dTMP => ADP + dTDP (EC 2.7.4.12, 2.7.4.13, 2.7.4.9)
   enzyme: dTMP kinase, encoded by HanXRQChr05g0130941, HanXRQChr05g0138221, HanXRQChr05g0142761, HanXRQChr14g0450941, HanXRQChr14g0428161, HanXRQChr10g0305081
7. ATP + dTDP => ADP + dTTP (EC 2.7.4.6)
   no enzyme is linked to this step in the database

Genes (11): HanXRQChr05g0151891, HanXRQChr08g0223611, HanXRQChr13g0426581, HanXRQChr03g0073361, HanXRQChr15g0486871, HanXRQChr05g0130941, HanXRQChr05g0138221, HanXRQChr05g0142761, HanXRQChr14g0450941, HanXRQChr14g0428161, HanXRQChr10g0305081

Pathway name: pyrimidine deoxyribonucleotides de novo biosynthesis II

Identifier: PWY-7187
Pathway class: Pyrimidine Deoxyribonucleotide De Novo Biosynthesis
Part of: superpathway of pyrimidine deoxyribonucleotides de novo biosynthesis (E. coli)
Linked pathways: dCTP -> pyrimidine deoxyribonucleotides de novo biosynthesis I
Evidence in the reference record: experimental
